# Pantothenate and CoA biosynthesis - Pasteurella dagmatis
KEGG pathway pdag00770
Organism: Pasteurella dagmatis (Prokaryotes > Bacteria > other Gammaproteobacteria > Pasteurella)
The steps and any description are KEGG's general ones. This genome's genes are matched to them by orthology.
Class: Metabolism > Metabolism of cofactors and vitamins

[Coenzyme A biosynthesis, pantothenate => CoA (module M00120, complete in this genome)]
Step 1: Pantothenate => D-4'-Phosphopantothenate. ATP + Pantothenate <=> ADP + D-4'-Phosphopantothenate (R03018, EC 2.7.1.33). Catalysed by type I pantothenate kinase: coaA (4362423_01653).
Step 2: D-4'-Phosphopantothenate => (R)-4'-Phosphopantothenoyl-L-cysteine. CTP + D-4'-Phosphopantothenate + L-Cysteine <=> CMP + Diphosphate + (R)-4'-Phosphopantothenoyl-L-cysteine (R04231, EC 6.3.2.5). Catalysed by phosphopantothenoylcysteine decarboxylase / phosphopantothenate---cysteine ligase: coaBC (4362423_00009).
Step 3: (R)-4'-Phosphopantothenoyl-L-cysteine => Pantetheine 4'-phosphate. (R)-4'-Phosphopantothenoyl-L-cysteine <=> Pantetheine 4'-phosphate + CO2 (R03269, EC 4.1.1.36). Catalysed by phosphopantothenoylcysteine decarboxylase / phosphopantothenate---cysteine ligase: coaBC.
Step 4: Pantetheine 4'-phosphate <=> Dephospho-CoA. ATP + Pantetheine 4'-phosphate <=> Diphosphate + Dephospho-CoA (R03035, EC 2.7.7.3). Catalysed by pantetheine-phosphate adenylyltransferase: coaD (4362423_01453).
Step 5: Dephospho-CoA => CoA. ATP + Dephospho-CoA <=> ADP + CoA (R00130, EC 2.7.1.24). Catalysed by dephospho-CoA kinase: coaE (4362423_00382).

[Further reactions]
L-Valine <=> 3-Methyl-2-oxobutanoic acid. L-Valine + 2-Oxoglutarate <=> 3-Methyl-2-oxobutanoic acid + L-Glutamate (R01214, EC 2.6.1.42). Catalysed by branched-chain amino acid aminotransferase: ilvE (4362423_00907).
Pantetheine 4'-phosphate <=> Dephospho-CoA. Dephospho-CoA + H2O <=> Pantetheine 4'-phosphate + AMP (R03036, EC 3.6.1.9). Catalysed by nucleoside triphosphate diphosphatase: mazG (4362423_01603).
CoA + Apo-[acyl-carrier protein] => Acyl-carrier protein + Adenosine 3',5'-bisphosphate. CoA + Apo-[acyl-carrier protein] <=> Adenosine 3',5'-bisphosphate + Acyl-carrier protein (R01625, EC 2.7.8.-). Catalysed by 4'-phosphopantetheinyl transferase: 4362423_00220.
Pyruvate => (S)-2-Acetolactate. (S)-2-Acetolactate + CO2 <=> 2 Pyruvate (R00226, EC 2.2.1.6). Catalysed by acetolactate synthase I/II/III large subunit: ilvI (4362423_01064), ilvG (4362423_01663); acetolactate synthase I/III small subunit: ilvH (4362423_01063); acetolactate synthase II small subunit: ilvM (4362423_01664).
(S)-2-Acetolactate => (R)-2,3-Dihydroxy-3-methylbutanoate. (R)-2,3-Dihydroxy-3-methylbutanoate + NADP+ <=> (S)-2-Acetolactate + NADPH + H+ (R04439, EC 1.1.1.86). Catalysed by ketol-acid reductoisomerase: ilvC (4362423_01604).
(R)-2,3-Dihydroxy-3-methylbutanoate => 3-Methyl-2-oxobutanoic acid. (R)-2,3-Dihydroxy-3-methylbutanoate <=> 3-Methyl-2-oxobutanoic acid + H2O (R04441, EC 4.2.1.9). Catalysed by dihydroxy-acid dehydratase: ilvD (4362423_01667).
Pantetheine => Pantetheine 4'-phosphate. ATP + Pantetheine <=> ADP + Pantetheine 4'-phosphate (R02971, EC 2.7.1.33). Catalysed by type I pantothenate kinase: coaA.
N-((R)-Pantothenoyl)-L-cysteine => (R)-4'-Phosphopantothenoyl-L-cysteine. ATP + N-((R)-Pantothenoyl)-L-cysteine <=> ADP + (R)-4'-Phosphopantothenoyl-L-cysteine (R04391, EC 2.7.1.33). Catalysed by type I pantothenate kinase: coaA.

[Modules complete in this genome]
Valine/isoleucine biosynthesis, pyruvate => valine / 2-oxobutanoate => isoleucine (M00019)
Coenzyme A biosynthesis, pantothenate => CoA (M00120)
